L-cysteine biosynthesis in Candidatus Micropelagius thuwalensis

Class: Amino-acid biosynthesis. Proteins placed by automatic annotation (unreviewed entries).

Sub-pathway: L-cysteine from L-serine
Step 1 of 2: serine O-acetyltransferase (EC 2.3.1.30). Genes: RS24_01074 (U2XTS2)
  L-serine + acetyl-CoA = O-acetyl-L-serine + CoA [RHEA:24560]
